RNA processing > RNA surveillance > exosome complex > associated co-factor activities > SUPERKILLER (SKI) regulation complex > component SKI3
Carpinus fangiana, MapMan bin assignment (PLAZA 5.0)

Identifier: 16.4.1.2.6.2
Parent bin: RNA processing > RNA surveillance > exosome complex > associated co-factor activities > SUPERKILLER (SKI) regulation complex

Genes assigned to this bin (1):
- Cfa022114
